A KEGG organism pathway
Organism: Olleya sp. Bg11-27 (Prokaryotes > Bacteria > Bacteroidota > Olleya)
Projected from a reference pathway through KEGG orthologs, so not all of it need apply to this organism.

[Reactions]
* 1,3,4,6-Tetrachloro-1,4-cyclohexadiene => 2,4,5-Trichloro-2,5-cyclohexadiene-1-ol. 1,3,4,6-Tetrachloro-1,4-cyclohexadiene + H2O <=> 2,4,5-Trichloro-2,5-cyclohexadiene-1-ol + Hydrochloric acid (R05369, EC 3.8.1.5). Catalysed by haloalkane dehalogenase: CW732_11765.
* 2,4,5-Trichloro-2,5-cyclohexadiene-1-ol => 2,5-Dichloro-2,5-cyclohexadiene-1,4-diol. 2,4,5-Trichloro-2,5-cyclohexadiene-1-ol + H2O <=> 2,5-Dichloro-2,5-cyclohexadiene-1,4-diol + Hydrochloric acid (R05370, EC 3.8.1.5). Catalysed by haloalkane dehalogenase: CW732_11765.
* Chloroacetic acid => Glycolate. Chloroacetic acid + H2O <=> Glycolate + Hydrochloric acid (R05287, EC 3.8.1.2). Catalysed by 2-haloacid dehalogenase: CW732_06480, CW732_14715.
* beta-1,2,3,4,5,6-Hexachlorocyclohexane => beta-2,3,4,5,6-Pentachlorocyclohexanol. beta-1,2,3,4,5,6-Hexachlorocyclohexane + H2O <=> beta-2,3,4,5,6-Pentachlorocyclohexanol + Hydrochloric acid (R07669, EC 3.8.1.5). Catalysed by haloalkane dehalogenase: CW732_11765.
* beta-2,3,4,5,6-Pentachlorocyclohexanol => beta-2,3,5,6-Tetrachloro-1,4-cyclohexanediol. beta-2,3,4,5,6-Pentachlorocyclohexanol + H2O <=> beta-2,3,5,6-Tetrachloro-1,4-cyclohexanediol + Hydrochloric acid (R07670, EC 3.8.1.5). Catalysed by haloalkane dehalogenase: CW732_11765.

The pathway described above: Chlorocyclohexane and chlorobenzene degradation - Olleya sp. Bg11-27
KEGG pathway oll00361
Class: Metabolism > Xenobiotics biodegradation and metabolism
